Ligand: Os10g0109300
Organism: Oryza sativa Japonica Group

Receptors in cell-cell communication lists:
- Os08g0139200: listed by PlantPhoneDB; from orthologs